Organism: Digitaria exilis
Source: MapMan bin assignment (PLAZA 5.0)

Genes assigned to this bin (2):
- Dexi9A01G0038250
- Dexi9B01G0037200

MapMan bin: RNA processing > pre-mRNA splicing > U2-type-intron-specific major spliceosome > U2 small nuclear ribonucleoprotein particle (snRNP) > protein factor (U2B)
Identifier: 16.2.1.2.2
Parent bin: RNA processing > pre-mRNA splicing > U2-type-intron-specific major spliceosome > U2 small nuclear ribonucleoprotein particle (snRNP)
